# Pentose phosphate pathway - Desulfuromonas sp. DDH964
KEGG pathway deu00030
Organism: Desulfuromonas sp. DDH964 (Prokaryotes > Bacteria > Thermodesulfobacteriota > Desulfuromonas)
Projected from a reference pathway through KEGG orthologs, so not all of it need apply to this organism.
Class: Metabolism > Carbohydrate metabolism

The pentose phosphate pathway is a process of glucose turnover that produces NADPH as reducing equivalents and pentoses as essential parts of nucleotides. There are two different phases in the pathway. One is irreversible oxidative phase in which glucose-6P is converted to ribulose-5P by oxidative decarboxylation, and NADPH is generated. The other is reversible non-oxidative phase in which phosphorylated sugars are interconverted to generate xylulose-5P, ribulose-5P, and ribose-5P. Phosphoribosyl pyrophosphate (PRPP) formed from ribose-5P is an activated compound used in the biosynthesis of histidine and purine/pyrimidine nucleotides. This pathway map also shows the Entner-Doudoroff pathway where 6-P-gluconate is dehydrated and then cleaved into pyruvate and glyceraldehyde-3P.

Pentose phosphate pathway, non-oxidative phase, fructose-6P => ribose-5P (module M00007, complete in this genome)
1) D-Fructose 6-phosphate + D-Glyceraldehyde 3-phosphate <=> D-Erythrose 4-phosphate + D-Xylulose 5-phosphate (R01067, EC 2.2.1.1). Catalysed by transketolase: DBW_2541, DBW_3054, DBW_3055.
2) D-Erythrose 4-phosphate + D-Fructose 6-phosphate <=> Sedoheptulose 7-phosphate + D-Glyceraldehyde 3-phosphate. Sedoheptulose 7-phosphate + D-Glyceraldehyde 3-phosphate <=> D-Erythrose 4-phosphate + D-Fructose 6-phosphate (R08575, EC 2.2.1.2). Catalysed by transaldolase: DBW_0649.
3) Sedoheptulose 7-phosphate + D-Glyceraldehyde 3-phosphate <=> D-Ribose 5-phosphate + D-Xylulose 5-phosphate (R01641, EC 2.2.1.1). Catalysed by transketolase: DBW_2541, DBW_3054, DBW_3055.
4) D-Xylulose 5-phosphate <=> D-Ribulose 5-phosphate. D-Ribulose 5-phosphate <=> D-Xylulose 5-phosphate (R01529, EC 5.1.3.1). Catalysed by ribulose-phosphate 3-epimerase: DBW_0660.
5) D-Ribulose 5-phosphate <=> D-Ribose 5-phosphate. D-Ribose 5-phosphate <=> D-Ribulose 5-phosphate (R01056, EC 5.3.1.6). Catalysed by ribose 5-phosphate isomerase B: DBW_1823.

Pentose phosphate pathway (Pentose phosphate cycle) (module M00004, partly present)
1) beta-D-Glucose 6-phosphate => D-Glucono-1,5-lactone 6-phosphate. Reaction R02736 or R10907. No gene is listed for this step.
2) D-Glucono-1,5-lactone 6-phosphate => 6-Phospho-D-gluconate. Reaction R02035. No gene is listed for this step.
3) 6-Phospho-D-gluconate => D-Ribulose 5-phosphate. Reaction R01528 or R10221. No gene is listed for this step.
4) D-Ribulose 5-phosphate <=> D-Xylulose 5-phosphate. Reaction R01529 (DBW_0660), as in step 4 of module M00007.
5) From the product of step 3: D-Ribulose 5-phosphate <=> D-Ribose 5-phosphate. Reaction R01056 (DBW_1823), as in step 5 of module M00007.
6) D-Ribose 5-phosphate + D-Xylulose 5-phosphate <=> Sedoheptulose 7-phosphate + D-Glyceraldehyde 3-phosphate. Reaction R01641 (DBW_2541, DBW_3054, DBW_3055), as in step 3 of module M00007.
7) Sedoheptulose 7-phosphate + D-Glyceraldehyde 3-phosphate <=> D-Erythrose 4-phosphate + D-Fructose 6-phosphate. Reaction R08575 (DBW_0649), as in step 2 of module M00007.
8) D-Erythrose 4-phosphate + D-Xylulose 5-phosphate <=> D-Fructose 6-phosphate + D-Glyceraldehyde 3-phosphate. Reaction R01067 (DBW_2541, DBW_3054, DBW_3055), as in step 1 of module M00007.
9) D-Fructose 6-phosphate <=> alpha-D-Glucose 6-phosphate. alpha-D-Glucose 6-phosphate <=> D-Fructose 6-phosphate (R13199, EC 5.3.1.9). Catalysed by glucose-6-phosphate isomerase: DBW_2492.
10) alpha-D-Glucose 6-phosphate <=> beta-D-Glucose 6-phosphate (R02739, EC 5.3.1.9). Catalysed by glucose-6-phosphate isomerase: DBW_2492.

Formaldehyde assimilation, ribulose monophosphate pathway (module M00345, partly present)
1) D-Ribulose 5-phosphate + Formaldehyde <=> D-arabino-Hex-3-ulose 6-phosphate. Reaction R05338. No gene is listed for this step.
2) D-arabino-Hex-3-ulose 6-phosphate <=> D-Fructose 6-phosphate. Reaction R05339. No gene is listed for this step.
3) D-Fructose 6-phosphate => D-Fructose 1,6-bisphosphate. ATP + D-Fructose 6-phosphate <=> ADP + D-Fructose 1,6-bisphosphate (R00756, EC 2.7.1.11). Catalysed by 6-phosphofructokinase 1: DBW_1571; ATP-dependent phosphofructokinase / diphosphate-dependent phosphofructokinase: DBW_0880, DBW_1690.
4) D-Fructose 1,6-bisphosphate <=> D-Glyceraldehyde 3-phosphate. D-Fructose 1,6-bisphosphate <=> Glycerone phosphate + D-Glyceraldehyde 3-phosphate (R01068, EC 4.1.2.13). Catalysed by fructose-bisphosphate aldolase, class II: fda (DBW_2870).

Further reactions
D-Ribose 5-phosphate <=> 5-Phospho-alpha-D-ribose 1-diphosphate. ATP + D-Ribose 5-phosphate <=> AMP + 5-Phospho-alpha-D-ribose 1-diphosphate (R01049, EC 2.7.6.1). Catalysed by ribose-phosphate pyrophosphokinase: DBW_1286.
D-Glyceraldehyde 3-phosphate => 3-Phospho-D-glycerate. D-Glyceraldehyde 3-phosphate + NADP+ + H2O <=> 3-Phospho-D-glycerate + NADPH + H+ (R01058, EC 1.2.1.9). Catalysed by glyceraldehyde-3-phosphate dehydrogenase (NADP+): DBW_0762.
D-Fructose 6-phosphate <=> D-Fructose 1,6-bisphosphate. Diphosphate + D-Fructose 6-phosphate <=> Orthophosphate + D-Fructose 1,6-bisphosphate (R00764, EC 2.7.1.90). Catalysed by ATP-dependent phosphofructokinase / diphosphate-dependent phosphofructokinase: DBW_0880, DBW_1690.
D-Fructose 1,6-bisphosphate => D-Fructose 6-phosphate. D-Fructose 1,6-bisphosphate + H2O <=> D-Fructose 6-phosphate + Orthophosphate (R00762, EC 3.1.3.11). Catalysed by fructose-1,6-bisphosphatase I: DBW_1356.
alpha-D-Glucose 6-phosphate <=> beta-D-Fructose 6-phosphate (R02740, EC 5.3.1.9). Catalysed by glucose-6-phosphate isomerase: DBW_2492.
D-Glycerate => 2-Phospho-D-glycerate. D-Glycerate + ATP <=> 2-Phospho-D-glycerate + ADP (R08572, EC 2.7.1.165). Catalysed by glycerate 2-kinase: ttuD (DBW_1084).
alpha-D-Ribose 1-phosphate <=> D-Ribose 5-phosphate (R01057, EC 5.4.2.7). Catalysed by phosphopentomutase: deoB (DBW_2647).
beta-D-Glucose <=> D-Glucono-1,5-lactone. beta-D-Glucose + NAD+ <=> D-Glucono-1,5-lactone + NADH + H+ (R01520, EC 1.1.1.47). Catalysed by glucose 1-dehydrogenase: DBW_0824.
beta-D-Glucose <=> D-Glucono-1,5-lactone. beta-D-Glucose + NADP+ <=> D-Glucono-1,5-lactone + NADPH + H+ (R01521, EC 1.1.1.47). Catalysed by glucose 1-dehydrogenase: DBW_0824.
2-Deoxy-D-ribose 1-phosphate <=> 2-Deoxy-D-ribose 5-phosphate (R02749, EC 5.4.2.7). Catalysed by phosphopentomutase: deoB.
2-Deoxy-D-ribose 5-phosphate <=> D-Glyceraldehyde 3-phosphate. 2-Deoxy-D-ribose 5-phosphate <=> D-Glyceraldehyde 3-phosphate + Acetaldehyde (R01066, EC 4.1.2.4). Catalysed by deoxyribose-phosphate aldolase: deoC1 (DBW_2648).

Modules complete in this genome
PRPP biosynthesis, ribose-5P => PRPP (M00005)
Pentose phosphate pathway, non-oxidative phase, fructose-6P => ribose-5P (M00007)
